Organism: Streptomyces dysideae. Proteins placed by automatic annotation (unreviewed entries).

Sub-pathway: N(2)-acetyl-L-ornithine from L-glutamate
Step 1 of 4: amino-acid N-acetyltransferase (EC 2.3.1.1); glutamate N-acetyltransferase (EC 2.3.1.35). Genes: argJ (AQJ91_46380, A0A101UPN1), argJ (AQJ91_33980, A0A101UTU3)
  L-glutamate + acetyl-CoA = N-acetyl-L-glutamate + CoA + H(+) [RHEA:24292]
  N(2)-acetyl-L-ornithine + L-glutamate = N-acetyl-L-glutamate + L-ornithine [RHEA:15349]
Step 2 of 4: acetylglutamate kinase (EC 2.7.2.8). Genes: argB (AQJ91_46385, A0A101UPH7)
  N-acetyl-L-glutamate + ATP = N-acetyl-L-glutamyl 5-phosphate + ADP [RHEA:14629]
Step 3 of 4: N-acetyl-gamma-glutamyl-phosphate reductase (EC 1.2.1.38). Genes: argC (AQJ91_46375, A0A101UPN7), argC (AQJ91_33835, A0A101UTT7)
  N-acetyl-L-glutamate 5-semialdehyde + phosphate + NADP(+) = N-acetyl-L-glutamyl 5-phosphate + NADPH + H(+) [RHEA:21588]
Step 4 of 4: acetylornithine transaminase (EC 2.6.1.11). Genes: argD (AQJ91_46390, A0A101UPJ9)
  N(2)-acetyl-L-ornithine + 2-oxoglutarate = N-acetyl-L-glutamate 5-semialdehyde + L-glutamate [RHEA:18049]

Sub-pathway: carbamoyl phosphate from bicarbonate
Step 1 of 1: carbamoyl-phosphate synthase (glutamine-hydrolyzing) (EC 6.3.5.5). Genes: carA (AQJ91_24295, A0A117RZP7)
  hydrogencarbonate + L-glutamine + 2 ATP + H2O = carbamoyl phosphate + L-glutamate + 2 ADP + phosphate + 2 H(+) [RHEA:18633]
  L-glutamine + H2O = L-glutamate + NH4(+) [RHEA:15889]
Step 1 of 1: carbamoyl-phosphate synthase (glutamine-hydrolyzing) (EC 6.3.5.5); carbamoyl-phosphate synthase (ammonia) (EC 6.3.4.16). Genes: carB (AQJ91_24300, A0A101UXB9)
  hydrogencarbonate + L-glutamine + 2 ATP + H2O = carbamoyl phosphate + L-glutamate + 2 ADP + phosphate + 2 H(+) [RHEA:18633]
  hydrogencarbonate + NH4(+) + 2 ATP = carbamoyl phosphate + 2 ADP + phosphate + 2 H(+) [RHEA:18029]

Sub-pathway: L-arginine from L-ornithine and carbamoyl phosphate
Step 2 of 3: argininosuccinate synthase (EC 6.3.4.5). Genes: argG (AQJ91_33945, A0A101UTU1), argG (AQJ91_46425, A0A117RXD8), argG (AQJ91_24360, A0A117S097)
  L-citrulline + L-aspartate + ATP = 2-(N(omega)-L-arginino)succinate + AMP + diphosphate + H(+) [RHEA:10932]
Step 3 of 3: argininosuccinate lyase (EC 4.3.2.1). Genes: argH (AQJ91_46430, A0A117RX71), argH (AQJ91_33950, A0A117RZ37)
  2-(N(omega)-L-arginino)succinate = fumarate + L-arginine [RHEA:24020]

Not placed at a step:
Other members. Genes: argR (AQJ91_46395, A0A101UPN3)

Pathway: L-arginine biosynthesis (amino-acid biosynthesis) in Streptomyces dysideae.
